NAD(+) biosynthesis in Virgibacillus necropolis

Class: Cofactor biosynthesis. Proteins placed by automatic annotation (unreviewed entries).

Sub-pathway: iminoaspartate from L-aspartate (oxidase route)
Step 1 of 1: L-aspartate oxidase (EC 1.4.3.16). Genes: CFK40_06060 (A0A221MAE7)
  L-aspartate + O2 = iminosuccinate + H2O2 [RHEA:25876]

Sub-pathway: nicotinate D-ribonucleotide from nicotinate
Step 1 of 1: nicotinate phosphoribosyltransferase (EC 6.3.4.21). Genes: CFK40_08615 (A0A221MBT2)
  5-phospho-alpha-D-ribose 1-diphosphate + nicotinate + ATP + H2O = nicotinate beta-D-ribonucleotide + ADP + phosphate + diphosphate [RHEA:36163]
Step 1 of 1: nicotinate phosphoribosyltransferase (EC 6.3.4.21); nicotinate-nucleotide diphosphorylase (carboxylating) (EC 2.4.2.19). Genes: CFK40_08020 (A0A221MBH3)
  5-phospho-alpha-D-ribose 1-diphosphate + nicotinate + ATP + H2O = nicotinate beta-D-ribonucleotide + ADP + phosphate + diphosphate [RHEA:36163]
  nicotinate beta-D-ribonucleotide + CO2 + diphosphate = quinolinate + 5-phospho-alpha-D-ribose 1-diphosphate + 2 H(+) [RHEA:12733]

Sub-pathway: quinolinate from L-kynurenine
Step 2 of 3: kynureninase (EC 3.7.1.3). Genes: kynU (CFK40_18830, A0A221MH48)
  L-kynurenine + H2O = anthranilate + L-alanine + H(+) [RHEA:16813]
  3-hydroxy-L-kynurenine + H2O = 3-hydroxyanthranilate + L-alanine + H(+) [RHEA:25143]

Sub-pathway: quinolinate from iminoaspartate
Step 1 of 1: quinolinate synthase (EC 2.5.1.72). Genes: nadA (CFK40_06070, A0A221MAF5)
  iminosuccinate + dihydroxyacetone phosphate = quinolinate + phosphate + 2 H2O + H(+) [RHEA:25888]

Sub-pathway: nicotinate D-ribonucleotide from quinolinate
Step 1 of 1: nicotinate-nucleotide diphosphorylase (carboxylating) (EC 2.4.2.19). Genes: CFK40_06065 (A0A221MAH8)
  nicotinate beta-D-ribonucleotide + CO2 + diphosphate = quinolinate + 5-phospho-alpha-D-ribose 1-diphosphate + 2 H(+) [RHEA:12733]

Sub-pathway: deamido-NAD(+) from nicotinate D-ribonucleotide
Step 1 of 1: nicotinate-nucleotide adenylyltransferase (EC 2.7.7.18). Genes: nadD (CFK40_08620, A0A221MBQ3), nadD (CFK40_09130, A0A221MBW8)
  nicotinate beta-D-ribonucleotide + ATP + H(+) = deamido-NAD(+) + diphosphate [RHEA:22860]

Sub-pathway: NAD(+) from deamido-NAD(+) (ammonia route)
Step 1 of 1: NAD(+) synthase (EC 6.3.1.5). Genes: nadE (CFK40_08860, A0A221MBU3)
  deamido-NAD(+) + NH4(+) + ATP = AMP + diphosphate + NAD(+) + H(+) [RHEA:21188]
